Fructose and mannose metabolism in Eubacterium plexicaudatum ASF492
Subsystem of AGORA2 Eubacterium plexicaudatum ASF492, a genome-scale metabolic model of Eubacterium plexicaudatum ASF492, version 2.01. It holds 14 reactions and 17 genes.

- D-Fructose 1-phosphate <=> Dihydroxyacetone phosphate + D-Glyceraldehyde in the cytosol. D-Fructose 1-Phosphate D-Glyceraldehyde-3-Phosphate-Lyase (EC 4.1.2.13), encoded by C823_RS22745.
- L-fucose <=> L-fuculose in the cytosol. L-fucose isomerase (EC 5.3.1.25), encoded by C823_RS17780.
- ATP + L-fuculose => ADP + L-Fuculose 1-phosphate + H+ in the cytosol. L-fuculokinase (EC 2.7.1.51), encoded by C823_RS17775.
- ATP + D-Mannose => ADP + H+ + D-Mannose 6-phosphate in the cytosol. Hexokinase (D-Mannose:ATP) (EC 2.7.1.1, 2.7.1.7), no gene assigned.
- D-Mannose 6-phosphate <=> D-Fructose 6-phosphate in the cytosol. Mannose-6-Phosphate Isomerase (EC 5.3.1.8), encoded by C823_RS33030 or C823_RS02580.
- GDP + H+ + D-Mannose 1-phosphate => GDP-alpha-D-mannose(2-) + phosphate in the cytosol. Mannose-1-Phosphate Guanylyltransferase (GDP) (EC 2.7.7.22), encoded by C823_RS24935.
- GDP-alpha-D-mannose(2-) => GDP-4-dehydro-6-deoxy-alpha-D-mannose(2-) + H2O in the cytosol. GDP-D-Mannose Dehydratase (EC 4.2.1.47), encoded by C823_RS11545 or C823_RS17510 or C823_RS02670 or C823_RS02665.
- GDP-4-dehydro-6-deoxy-alpha-D-mannose(2-) + H+ + NADPH => GDP-L-fucose(2-) + NADP+ in the cytosol. GDP-L-Fucose Synthase (EC 1.1.1.271), encoded by C823_RS11540.
- H2O + mannotriose (beta-1,4) <=> D-Galactose + Melibiose in the cytosol. Alpha-galactosidase (EC 3.2.1.22), encoded by C823_RS20675 or C823_RS27530.
- L-Rhamnose <=> L-Rhamnulose in the cytosol. L-rhamnose isomerase (EC 5.3.1.14), encoded by C823_RS21150.
- ATP + L-Rhamnulose => ADP + H+ + L-Rhamnulose 1-phosphate in the cytosol. rhamnulokinase (EC 2.7.1.5), encoded by C823_RS21145.
- NAD+ + D-glucitol => D-Fructose + H+ + NADH in the cytosol. D-Sorbitol Dehydrogenase (D-Fructose Producing) (EC 1.1.1.14, 1.1.1.15), encoded by C823_RS14095.
- ATP + D-Fructose => ADP + D-Fructose 6-phosphate + H+ in the cytosol. Hexokinase (D-Fructose:ATP) (EC 2.7.1.1, 2.7.1.4), no gene assigned.
- NADPH + L-Sorbose 1-phosphate <=> NADP+ + D-Sorbitol 6-phosphate in the cytosol. L-sorbose 1-phosphate reductase (EC 1.1.1.-), encoded by C823_RS18170.

Genes: C823_RS22745, C823_RS17780, C823_RS17775, C823_RS11540, C823_RS11545, C823_RS17510, C823_RS02670, C823_RS02665, C823_RS24935, C823_RS33030, C823_RS02580, C823_RS20675, C823_RS27530, C823_RS21150, C823_RS21145, C823_RS14095, C823_RS18170